16bestgem Scytosiphon promiscuus MALE: NAD salvage pathway V (PNC V cycle)
Organism: Scytosiphon promiscuus
4 reactions and 5 genes.

1. Nicotinate D-ribonucleotide:pyrophosphate phosphoribosyltransferase
   nicotinate + 5-phospho-α-D-ribose 1-diphosphate + ATP + H2O → β-nicotinate D-ribonucleotide + diphosphate + ADP + phosphate  (cytosol)
   Genes: S_promiscuus_M_contig1_703_1

2. ATP:nicotinamide-nucleotide adenylyltransferase
   β-nicotinate D-ribonucleotide + ATP + H+ → nicotinate adenine dinucleotide + diphosphate  (cytosol)
   Genes: (S_promiscuus_M_contig26_7803_1) or (S_promiscuus_M_contig9_18647_1)

3. Deamido-NAD+:L-glutamine amido-ligase (AMP-forming)
   ATP + nicotinate adenine dinucleotide + L-glutamine + H2O → H+ + L-glutamate + AMP + diphosphate + NAD+  (cytosol)
   Genes: S_promiscuus_M_contig4_12648_1

4. RXN-15025
   a [histone]-N6-acetyl-L-lysine + NAD+ + H2O → a [histone]-L-lysine + 2''-O-acetyl-ADP-ribose + nicotinamide  (cytosol)
   Genes: S_promiscuus_M_contig19_4603_1

Genes: S_promiscuus_M_contig4_12648_1, S_promiscuus_M_contig26_7803_1, S_promiscuus_M_contig9_18647_1, S_promiscuus_M_contig1_703_1, S_promiscuus_M_contig19_4603_1